Organism: Chionoecetes opilio. Proteins placed by automatic annotation (unreviewed entries).

Sub-pathway: L-homocysteine from S-adenosyl-L-homocysteine
Step 1 of 1: adenosylhomocysteinase (EC 3.13.2.1). Genes: ahcy-a (GWK47_002059, A0A8J4XZQ9), Ahcyl2 (GWK47_033408, A0A8J4YJS0)
  S-adenosyl-L-homocysteine + H2O = L-homocysteine + adenosine [RHEA:21708]

Pathway: L-homocysteine biosynthesis (amino-acid biosynthesis) in Chionoecetes opilio.
